Pathway: Phenylalanine metabolism - Jannaschia ovalis
KEGG pathway jov00360
Organism: Jannaschia ovalis (Prokaryotes > Bacteria > Alphaproteobacteria > Jannaschia)
Derived from the reference map by orthology, which does not show that the pathway is active here.
Only part of this genome's gene assignments is listed here.
Class: Metabolism > Amino acid metabolism

Reactions:
- Phenylacetic acid => Phenylacetyl-CoA. ATP + Phenylacetic acid + CoA <=> AMP + Diphosphate + Phenylacetyl-CoA (R02539, EC 6.2.1.30). Catalysed by phenylacetate-CoA ligase: paaF (P8627_08075).
- Phenylacetyl-CoA => 2-(1,2-Epoxy-1,2-dihydrophenyl)acetyl-CoA. Phenylacetyl-CoA + Oxygen + NADPH + H+ <=> 2-(1,2-Epoxy-1,2-dihydrophenyl)acetyl-CoA + H2O + NADP+ (R09838, EC 1.14.13.149). Catalysed by ring-1,2-phenylacetyl-CoA epoxidase subunit PaaA: paaA (P8627_08050); ring-1,2-phenylacetyl-CoA epoxidase subunit PaaB: paaB (P8627_08055); ring-1,2-phenylacetyl-CoA epoxidase subunit PaaC: paaC (P8627_08060); ring-1,2-phenylacetyl-CoA epoxidase subunit PaaD: paaJ (P8627_08065).
- 2-Oxepin-2(3H)-ylideneacetyl-CoA => 3-Oxo-5,6-dehydrosuberyl-CoA semialdehyde. 2-Oxepin-2(3H)-ylideneacetyl-CoA + H2O <=> 3-Oxo-5,6-dehydrosuberyl-CoA semialdehyde (R09836, EC 3.3.2.12). Catalysed by oxepin-CoA hydrolase / 3-oxo-5,6-dehydrosuberyl-CoA semialdehyde dehydrogenase: paaZ (P8627_08085).
- 3-Oxo-5,6-dehydrosuberyl-CoA semialdehyde => 3-Oxo-5,6-dehydrosuberyl-CoA. 3-Oxo-5,6-dehydrosuberyl-CoA semialdehyde + NADP+ + H2O <=> 3-Oxo-5,6-dehydrosuberyl-CoA + NADPH + H+ (R09820, EC 1.2.1.91). Catalysed by oxepin-CoA hydrolase / 3-oxo-5,6-dehydrosuberyl-CoA semialdehyde dehydrogenase: paaZ.
- Phenylacetyl-CoA => Phenylacetic acid. Phenylacetyl-CoA + H2O <=> Phenylacetic acid + CoA (R09840, EC 3.1.2.-). Catalysed by acyl-CoA thioesterase: paaI (P8627_08080).
- L-Phenylalanine => 2-Phenylacetamide. L-Phenylalanine + Oxygen <=> 2-Phenylacetamide + CO2 (R00698, EC 1.11.1.21). Catalysed by catalase-peroxidase: katG (P8627_09585), katG (P8627_16395).
